# Hectd1
Organism: Mus musculus (translated from human by orthology)
Evidence: text mining, prediction, high-throughput screens or automatic expansion of pathway diagrams; not curated as such by hand
Identifier: Q69ZR2
Protein name: E3 ubiquitin-protein ligase HECTD1

Text-mined or predicted regulation:
1. Phosphorylation at Ser357 by Egf [BEL-Large-Corpus; PMID 17081983]
2. Phosphorylation at Ser1392 by Egf [BEL-Large-Corpus; PMID 17081983]